One subsystem of EMBL GEMs Microbacterium hydrocarbonoxydans SA35, a genome-scale metabolic model of Microbacterium hydrocarbonoxydans SA35: 3 reactions and 2 genes.
The model file names no subsystems; reactions are grouped by the subsystem or pathway that their identifiers have in BiGG, VMH, KEGG or MetaCyc, so a group may be only a fragment of its pathway.

1. DCTP deaminase, EC 3.5.4.13
   CTP + H+ + H2O => Ammonium + UTP  (cytosol)
   Genes: WP_045257217.1

2. ITP:cytidine 5'-phosphotransferase, EC 2.7.1.48
   Cytidine + ITP => CMP + H+ + IDP  (cytosol)
   Genes: WP_082062098.1

3. Uridine kinase (ITP:Uridine), EC 2.7.1.48
   ITP + Uridine => H+ + IDP + UMP  (cytosol)
   Genes: WP_082062098.1

Subsystem: Pyrimidine metabolism